Pseudomonas amygdali pv. aesculi 2250
=====================================

Carbohydrate-active enzymes of this genome, by CAZy family (locus or protein name [GenBank protein]).
Taxonomy ID: 251722
Lineage: cellular organisms; Bacteria; Pseudomonadati; Pseudomonadota; Gammaproteobacteria; Pseudomonadales; Pseudomonadaceae; Pseudomonas; Pseudomonas syringae group; Pseudomonas syringae group genomosp. 2; Pseudomonas amygdali
Glycoside Hydrolases (GH) in 52 proteins; GlycosylTransferases (GT) in 46 proteins; Polysaccharide Lyases (PL) in 7 proteins; Carbohydrate Esterases (CE) in 2 proteins; Auxiliary Activitys (AA) in 1 proteins; Carbohydrate-Binding Modules (CBM) in 8 proteins

GH1 (1): QFG70_12450 [WGQ03037.1]
GH3 (3): QFG70_13160 (NagZ) [WGQ03331.1]; QFG70_10365 [WGQ02667.1]; QFG70_20095 (BglX) [WGP99527.1]
GH5 (1): QFG70_04320 [WGQ01614.1]
GH8 (1): QFG70_05940 (BcsZ) [WGQ01890.1]
GH10 (1): QFG70_25070 [WGQ00416.1]
GH13 (4): QFG70_15150 [WGP98663.1]; QFG70_15145 (TreS) [WGP98662.1]; QFG70_10805 (TreS) [WGQ02746.1]; QFG70_10565 [WGQ02705.1]
GH15 (2): QFG70_14555 [WGP98558.1]; QFG70_10610 [WGQ02714.1]
GH17+GT2 (1): QFG70_19400 [WGP99402.1]
GH18+CBM12 (1): QFG70_03490 (fragment) [WGQ03226.1]
GH19 (1): QFG70_04405 [WGQ01630.1]
GH23 (4): QFG70_19715 (MltF) [WGP99462.1]; QFG70_22280 [WGP99921.1]; QFG70_13225 [WGQ03168.1]; QFG70_08810 [WGQ02397.1]
GH23+CBM50+CBM50+CBM50 (1): QFG70_07285 [WGQ02119.1]
GH24 (1): QFG70_18250 [WGP99210.1]
GH28 (5): QFG70_06400 [WGQ01966.1]; QFG70_29710 (fragment) [WGQ03902.1]; QFG70_16530 [WGP98911.1]; QFG70_28785 [WGQ03773.1]; QFG70_29735 (fragment) [WGQ03906.1]
GH32 (1): QFG70_26925 [WGQ00728.1]
GH33 (2): QFG70_16210 [WGP98856.1]; QFG70_16275 [WGP98866.1]
GH39 (1): QFG70_13285 [WGQ03179.1]
GH68 (2): QFG70_18785 [WGP99294.1]; QFG70_09020 [WGQ02435.1]
GH73 (1): QFG70_16005 (FlgJ) [WGP98818.1]
GH77 (1): QFG70_10570 (MalQ) [WGQ02706.1]
GH102 (1): QFG70_05920 [WGQ01887.1]
GH103 (2): QFG70_24410 (MltB) [WGQ00294.1]; QFG70_24380 [WGQ00288.1]
GH128 (1): QFG70_10375 [WGQ02668.1]
GH186 (3): QFG70_01500 [WGQ01098.1]; QFG70_08165 [WGQ02281.1]; QFG70_26750 [WGQ00699.1]
GHnc (7): QFG70_28460 [WGQ03653.1]; QFG70_27055 [WGQ00752.1]; QFG70_29185 [WGQ03780.1]; QFG70_04985 [WGQ01727.1]; QFG70_18805 [WGP99298.1]; QFG70_06985 (MltG) [WGQ02071.1]; QFG70_24405 [WGQ00293.1]
GT2 (10): QFG70_13575 [WGP98390.1]; QFG70_26880 [WGQ00719.1]; QFG70_09195 [WGQ02469.1]; QFG70_22530 [WGQ03453.1]; QFG70_22990 (Alg8) [WGQ03460.1]; QFG70_13555 [WGP98386.1]; QFG70_01830 [WGQ01159.1]; QFG70_15985 [WGP98814.1]; QFG70_12555 (ArnC) [WGQ03050.1]; QFG70_01505 (MdoH) [WGQ01099.1]
GT2+GT2 (1): QFG70_15990 [WGP98815.1]
GT2+GT2+GTnc (1): QFG70_16125 [WGP98841.1]
GT4 (11): QFG70_13590 [WGP98393.1]; QFG70_02320 [WGQ01253.1]; QFG70_23835 [WGQ00192.1]; QFG70_13580 [WGP98391.1]; QFG70_23255 [WGQ00092.1]; QFG70_13290 [WGQ03180.1]; QFG70_13585 [WGP98392.1]; QFG70_13295 [WGQ03181.1]; QFG70_23730 [WGQ00175.1]; QFG70_02270 [WGQ01245.1]; QFG70_13280 [WGQ03178.1]
GT4+GT4 (1): QFG70_23805 [WGQ00186.1]
GT5 (1): QFG70_10580 (GlgA) [WGQ02708.1]
GT9 (2): QFG70_02265 (WaaC) [WGQ01244.1]; QFG70_02260 (WaaF) [WGQ01243.1]
GT19 (1): QFG70_19275 (LpxB) [WGP99379.1]
GT28 (1): QFG70_20645 (MurG) [WGP99627.1]
GT30 (1): QFG70_02385 (WaaA) [WGQ01265.1]
GT35 (1): QFG70_01485 [WGQ01095.1]
GT51 (4): QFG70_24530 (PbpC) [WGQ00316.1]; QFG70_01660 [WGQ01128.1]; QFG70_05665 (MrcB) [WGQ01845.1]; QFG70_03650 (MtgA) [WGQ03228.1]
GT104 (1): QFG70_17295 (EarP) [WGP99038.1]
GT119 (2): QFG70_24415 (RodA) [WGQ03482.1]; QFG70_20650 (FtsW) [WGQ03433.1]
GT138 (1): QFG70_28635 (XopaH) [WGQ03748.1]
GTnc (5): QFG70_03310 [WGQ01438.1]; QFG70_10535 [WGQ02699.1]; QFG70_02335 [WGQ01256.1]; QFG70_15400 [WGP98711.1]; QFG70_23160 [WGQ00076.1]
PL1 (2): QFG70_21345 [WGP99749.1]; QFG70_20055 [WGP99520.1]
PL5 (1): QFG70_23020 [WGQ00051.1]
PL7 (2): QFG70_02200 [WGQ01231.1]; QFG70_11845 [WGQ02930.1]
PL8 (1): QFG70_17825 [WGP99134.1]
PL9 (1): QFG70_05740 [WGQ01855.1]
CE4 (1): QFG70_07580 (PuuE) [WGQ02174.1]
CE11 (1): QFG70_20615 (LpxC) [WGP99621.1]
AA10 (1): QFG70_10675 [WGQ03303.1]
CBM48+GH13 (3): QFG70_10555 (GlgX) [WGQ02703.1]; QFG70_10575 (TreZ) [WGQ02707.1]; QFG70_15140 (GlgB) [WGP98661.1]
CBM50 (3): QFG70_02530 [WGQ01291.1]; QFG70_27355 [WGQ00801.1]; QFG70_19190 [WGP99364.1]